Protein homeostasis > ubiquitin-proteasome system > ubiquitin-fold protein deconjugation > RUB deconjugation > COP9 signalosome complex > component CSN5
Trifolium pratense, MapMan bin assignment (PLAZA 5.0)

Identifier: 19.2.3.3.1.5
Parent bin: Protein homeostasis > ubiquitin-proteasome system > ubiquitin-fold protein deconjugation > RUB deconjugation > COP9 signalosome complex

Genes assigned to this bin (1):
- TPR.G12320
